S-adenosyl-L-methionine biosynthesis in Algibacter marinivivus

Class: Amino-acid biosynthesis. Proteins placed by automatic annotation (unreviewed entries).

Sub-pathway: S-adenosyl-L-methionine from L-methionine
Step 1 of 1: methionine adenosyltransferase (EC 2.5.1.6). Genes: metK (DIS18_07055, A0A2U2X9X7)
  L-methionine + ATP + H2O = S-adenosyl-L-methionine + phosphate + diphosphate [RHEA:21080]
